Phosphatidylinositol signaling system - Glycine soja (wild soybean)
KEGG pathway gsj04070
Organism: Glycine soja (wild soybean) (Eukaryotes > Plants > Eudicots > Pea family)
Derived from the reference map by orthology, which does not show that the pathway is active here.
Class: Environmental Information Processing > Signal transduction

[Reactions]
- 1D-myo-Inositol 3-phosphate => myo-Inositol. 1D-myo-Inositol 3-phosphate + H2O <=> myo-Inositol + Orthophosphate (R01187, EC 3.1.3.25). Catalysed by myo-inositol-1(or 4)-monophosphatase: 114416723; inositol-phosphate phosphatase / L-galactose 1-phosphate phosphatase: 114367021, 114388732, 114420225; inositol-phosphate phosphatase / L-galactose 1-phosphate phosphatase / histidinol-phosphatase: 114408443, 114414466.
- myo-Inositol + CDP-diacylglycerol => 1-Phosphatidyl-D-myo-inositol. CDP-diacylglycerol + myo-Inositol <=> CMP + 1-Phosphatidyl-D-myo-inositol (R01802, EC 2.7.8.11). Catalysed by CDP-diacylglycerol--inositol 3-phosphatidyltransferase: 114373879, 114378057.
- 1-Phosphatidyl-D-myo-inositol => 1,2-Diacyl-sn-glycerol + Inositol 1-phosphate. 1-Phosphatidyl-D-myo-inositol + H2O <=> Inositol 1-phosphate + 1,2-Diacyl-sn-glycerol (R03332, EC 3.1.4.11). Catalysed by phosphatidylinositol phospholipase C, delta: 114380844, 114381061, 114381327, 114383504, 114383514, 114384533, 114384613, 114394407, 114395685, 114396689, 114399123, 114399135, 114399144.
- Inositol 1-phosphate => myo-Inositol. Inositol 1-phosphate + H2O <=> myo-Inositol + Orthophosphate (R01185, EC 3.1.3.25). Catalysed by myo-inositol-1(or 4)-monophosphatase: 114416723; inositol-phosphate phosphatase / L-galactose 1-phosphate phosphatase: 114367021, 114388732, 114420225; inositol-phosphate phosphatase / L-galactose 1-phosphate phosphatase / histidinol-phosphatase: 114408443, 114414466.
- 1,2-Diacyl-sn-glycerol => Phosphatidate. ATP + 1,2-Diacyl-sn-glycerol <=> ADP + Phosphatidate (R02240, EC 2.7.1.107). Catalysed by diacylglycerol kinase (ATP): 114380190, 114380581, 114382244, 114393228, 114393974, 114408146, 114411817, 114413264, 114414331, 114416940, 114417264.
- Phosphatidate => CDP-diacylglycerol. CTP + Phosphatidate <=> Diphosphate + CDP-diacylglycerol (R01799, EC 2.7.7.41). Catalysed by phosphatidate cytidylyltransferase: 114372161, 114376780, 114385201, 114397576, 114402653, 114403402.
- 1-Phosphatidyl-D-myo-inositol => 1-Phosphatidyl-1D-myo-inositol 4-phosphate. ATP + 1-Phosphatidyl-D-myo-inositol <=> ADP + 1-Phosphatidyl-1D-myo-inositol 4-phosphate (R03361, EC 2.7.1.67). Catalysed by phosphatidylinositol 4-kinase A: 114408477, 114414496; phosphatidylinositol 4-kinase B: 114410097, 114413221, 114415777, 114422010.
- 1-Phosphatidyl-1D-myo-inositol 4-phosphate => 1-Phosphatidyl-D-myo-inositol 4,5-bisphosphate. ATP + 1-Phosphatidyl-1D-myo-inositol 4-phosphate <=> ADP + 1-Phosphatidyl-D-myo-inositol 4,5-bisphosphate (R03469, EC 2.7.1.68). Catalysed by 1-phosphatidylinositol-4-phosphate 5-kinase: 114371321, 114372086, 114375488, 114381968, 114382329, 114385034, 114387454, 114388191, 114399798, 114405511, 114407125, 114410033, 114410458, 114413035, 114413277, 114415377, 114415878, 114421796, 114421844, 114422249.
- 1-Phosphatidyl-D-myo-inositol 4,5-bisphosphate => D-myo-Inositol 1,4,5-trisphosphate + 1,2-Diacyl-sn-glycerol. 1-Phosphatidyl-D-myo-inositol 4,5-bisphosphate + H2O <=> D-myo-Inositol 1,4,5-trisphosphate + 1,2-Diacyl-sn-glycerol (R03435, EC 3.1.4.11). Catalysed by phosphatidylinositol phospholipase C, delta: 114380844, 114381061, 114381327, 114383504, 114383514, 114384533, 114384613, 114394407, 114395685, 114396689, 114399123, 114399135, 114399144.
- 1D-myo-Inositol 1,4-bisphosphate => myo-Inositol 4-phosphate. 1D-myo-Inositol 1,3,4-trisphosphate + H2O <=> D-myo-Inositol 3,4-bisphosphate + Orthophosphate (R03427, EC 3.1.3.57). Catalysed by 3'(2'), 5'-bisphosphate nucleotidase / inositol polyphosphate 1-phosphatase: 114412686, 114421496.
- myo-Inositol 4-phosphate => myo-Inositol. myo-Inositol 4-phosphate + H2O <=> myo-Inositol + Orthophosphate (R01186, EC 3.1.3.25). Catalysed by myo-inositol-1(or 4)-monophosphatase: 114416723; inositol-phosphate phosphatase / L-galactose 1-phosphate phosphatase: 114367021, 114388732, 114420225; inositol-phosphate phosphatase / L-galactose 1-phosphate phosphatase / histidinol-phosphatase: 114408443, 114414466.
- 1D-myo-Inositol 1,3,4-trisphosphate => D-myo-Inositol 3,4-bisphosphate. 1D-myo-Inositol 1,4-bisphosphate + H2O <=> myo-Inositol 4-phosphate + Orthophosphate (R03393, EC 3.1.3.57). Catalysed by 3'(2'), 5'-bisphosphate nucleotidase / inositol polyphosphate 1-phosphatase: 114412686, 114421496.
- 1D-myo-Inositol 1,3,4-trisphosphate => 1D-myo-Inositol 1,3,4,6-tetrakisphosphate. ATP + 1D-myo-Inositol 1,3,4-trisphosphate <=> ADP + 1D-myo-Inositol 1,3,4,6-tetrakisphosphate (R03429, EC 2.7.1.159). Catalysed by inositol-1,3,4-trisphosphate 5/6-kinase / inositol-tetrakisphosphate 1-kinase: 114369542, 114390544, 114393824, 114403913, 114409155, 114415191.
- 1D-myo-Inositol 1,3,4,6-tetrakisphosphate => 1D-myo-Inositol 1,3,4,5,6-pentakisphosphate. ATP + 1D-myo-Inositol 1,3,4,6-tetrakisphosphate <=> ADP + 1D-myo-Inositol 1,3,4,5,6-pentakisphosphate (R03478, EC 2.7.1.140). Catalysed by inositol-polyphosphate multikinase: 114378283.
- 1D-myo-Inositol 1,3,4,5,6-pentakisphosphate => Phytic acid. Phytic acid + ADP <=> 1D-myo-Inositol 1,3,4,5,6-pentakisphosphate + ATP (R05202, EC 2.7.1.158). Catalysed by inositol-pentakisphosphate 2-kinase: 114385136, 114408628, 114414640.
- Phytic acid => 1-Diphosinositol pentakisphosphate. ATP + Phytic acid <=> ADP + 1-Diphosinositol pentakisphosphate (R05799, EC 2.7.4.24). Catalysed by inositol-hexakisphosphate/diphosphoinositol-pentakisphosphate 1-kinase: 114382662, 114395737, 114399110, 114425106.
- 5-PP-InsP5 => 1D-myo-Inositol 1,5-bis(diphosphate) 2,3,4,6-tetrakisphosphate. ATP + 5-PP-InsP5 <=> ADP + 1D-myo-Inositol 1,5-bis(diphosphate) 2,3,4,6-tetrakisphosphate (R08964, EC 2.7.4.24). Catalysed by inositol-hexakisphosphate/diphosphoinositol-pentakisphosphate 1-kinase: 114382662, 114395737, 114399110, 114425106.
- 1D-myo-Inositol 1,3,4,5-tetrakisphosphate => 1D-myo-Inositol 1,3,4,5,6-pentakisphosphate. ATP + 1D-myo-Inositol 1,3,4,5-tetrakisphosphate <=> ADP + 1D-myo-Inositol 1,3,4,5,6-pentakisphosphate (R10953, EC 2.7.1.151). Catalysed by inositol-polyphosphate multikinase: 114378283.
- D-myo-Inositol 1,4,5-trisphosphate => 1D-myo-Inositol 1,4,5,6-tetrakisphosphate. ATP + D-myo-Inositol 1,4,5-trisphosphate <=> ADP + 1D-myo-Inositol 1,4,5,6-tetrakisphosphate (R05800, EC 2.7.1.151). Catalysed by inositol-polyphosphate multikinase: 114378283.
- 1D-myo-Inositol 1,4,5,6-tetrakisphosphate => 1D-myo-Inositol 1,3,4,5,6-pentakisphosphate. ATP + 1D-myo-Inositol 1,4,5,6-tetrakisphosphate <=> ADP + 1D-myo-Inositol 1,3,4,5,6-pentakisphosphate (R05801, EC 2.7.1.151). Catalysed by inositol-polyphosphate multikinase: 114378283.
- 1-Phosphatidyl-D-myo-inositol 4,5-bisphosphate => 1-Phosphatidyl-1D-myo-inositol 4-phosphate. 1-Phosphatidyl-D-myo-inositol 4,5-bisphosphate + H2O <=> 1-Phosphatidyl-1D-myo-inositol 4-phosphate + Orthophosphate (R04404, EC 3.1.3.36). Catalysed by inositol polyphosphate 5-phosphatase INPP5B/F: 114418714; synaptojanin: 114372034, 114403075.
- 1-Phosphatidyl-1D-myo-inositol 3-phosphate => 1-Phosphatidyl-D-myo-inositol. 1-Phosphatidyl-1D-myo-inositol 3-phosphate + H2O <=> 1-Phosphatidyl-D-myo-inositol + Orthophosphate (R03363, EC 3.1.3.67). Catalysed by phosphatidylinositol-3,4,5-trisphosphate 3-phosphatase and dual-specificity protein phosphatase PTEN: 114370003, 114377465, 114403076, 114422000, 114424434.
- 1-Phosphatidyl-D-myo-inositol => 1-Phosphatidyl-1D-myo-inositol 3-phosphate. ATP + 1-Phosphatidyl-D-myo-inositol <=> ADP + 1-Phosphatidyl-1D-myo-inositol 3-phosphate (R03362, EC 2.7.1.137). Catalysed by phosphatidylinositol 3-kinase: 114409216, 114415253.
- 1-Phosphatidyl-1D-myo-inositol 3-phosphate => 1-Phosphatidyl-1D-myo-inositol 3,5-bisphosphate. ATP + 1-Phosphatidyl-1D-myo-inositol 3-phosphate <=> ADP + 1-Phosphatidyl-1D-myo-inositol 3,5-bisphosphate (R05802, EC 2.7.1.150). Catalysed by 1-phosphatidylinositol-3-phosphate 5-kinase: 114372307, 114381086, 114389317, 114393222, 114401642, 114402801, 114418219, 114419729.
- 1-Phosphatidyl-1D-myo-inositol 3,5-bisphosphate => 1-Phosphatidyl-1D-myo-inositol 5-phosphate. 1-Phosphatidyl-1D-myo-inositol 3,5-bisphosphate + H2O <=> 1-Phosphatidyl-1D-myo-inositol 5-phosphate + Orthophosphate (R10928, EC 3.1.3.95). Catalysed by myotubularin-related protein 1/2: 114370412, 114401777.
- Phosphatidylinositol-3,4,5-trisphosphate => 1-Phosphatidyl-D-myo-inositol 4,5-bisphosphate. Phosphatidylinositol-3,4,5-trisphosphate + H2O <=> 1-Phosphatidyl-D-myo-inositol 4,5-bisphosphate + Orthophosphate (R04513, EC 3.1.3.67). Catalysed by phosphatidylinositol-3,4,5-trisphosphate 3-phosphatase and dual-specificity protein phosphatase PTEN: 114370003, 114377465, 114403076, 114422000, 114424434.
- Phosphatidylinositol-3,4,5-trisphosphate => 1-Phosphatidyl-1D-myo-inositol 3,4-bisphosphate. Phosphatidylinositol-3,4,5-trisphosphate + H2O <=> 1-Phosphatidyl-1D-myo-inositol 3,4-bisphosphate + Orthophosphate (R09827, EC 3.1.3.36). Catalysed by inositol polyphosphate 5-phosphatase INPP5B/F: 114418714; synaptojanin: 114372034, 114403075.
- 1-Phosphatidyl-1D-myo-inositol 4-phosphate => 1,2-Diacyl-sn-glycerol + 1D-myo-Inositol 1,4-bisphosphate. 1-Phosphatidyl-1D-myo-inositol 4-phosphate + H2O <=> 1D-myo-Inositol 1,4-bisphosphate + 1,2-Diacyl-sn-glycerol (R10952, EC 3.1.4.11). Catalysed by phosphatidylinositol phospholipase C, delta: 114380844, 114381061, 114381327, 114383504, 114383514, 114384533, 114384613, 114394407, 114395685, 114396689, 114399123, 114399135, 114399144.
- 1-Phosphatidyl-1D-myo-inositol 4-phosphate => 1-Phosphatidyl-D-myo-inositol. 1-Phosphatidyl-1D-myo-inositol 4-phosphate + H2O <=> 1-Phosphatidyl-D-myo-inositol + Orthophosphate (R11680, EC 3.1.3.-). Catalysed by phosphatidylinositol 4-phosphatase: 114419081.
- 1-Phosphatidyl-D-myo-inositol => 1-Phosphatidyl-1D-myo-inositol 5-phosphate. ATP + 1-Phosphatidyl-D-myo-inositol <=> ADP + 1-Phosphatidyl-1D-myo-inositol 5-phosphate (R10951, EC 2.7.1.150). Catalysed by 1-phosphatidylinositol-3-phosphate 5-kinase: 114372307, 114381086, 114389317, 114393222, 114401642, 114402801, 114418219, 114419729.

[Other genes on the map]
- 114370857: probable calcium-binding protein CML30 isoform X1 [K02183]
- 114371163: calmodulin-like [K02183]
- 114382136: calmodulin [K02183]
- 114384642: calmodulin [K02183]
- 114393891: calcium-binding protein CP1-like [K02183]
- 114394689: probable calcium-binding protein CML45 isoform X1 [K02183]
- 114397971: calmodulin-like [K02183]
- 114398950: calmodulin-like [K02183]
- 114400200: calmodulin [K02183]
- 114400777: calmodulin [K02183]
- 114402623: probable calcium-binding protein CML45 [K02183]
- 114403182: calmodulin [K02183]
- 114405693: calmodulin [K02183]
- 114412323: calmodulin [K02183]
- 114419871: probable calcium-binding protein CML45 [K02183]
- 114419955: calcium-binding protein CP1-like [K02183]
- 114425091: probable calcium-binding protein CML45 [K02183]
